Clusters of the STRING functional association network
Organism: Streptomyces celluloflavus

Mur ligase family, glutamate ligase domain, and Glycosyl transferase family 4: GCA_000720995_01309, GCA_000720995_01311, GCA_000720995_01312, GCA_000720995_01313, GCA_000720995_01314
Mixed, incl. Cell division site, and Septum formation initiator: GCA_000720995_01308, GCA_000720995_01315, GCA_000720995_01316, GCA_000720995_02810, GCA_000720995_02811
Mixed, incl. Septation, and Regulation of pH: GCA_000720995_01302, GCA_000720995_01303, GCA_000720995_01304, GCA_000720995_01305, GCA_000720995_01306, GCA_000720995_01307
Penicillin binding, and Cell morphogenesis: GCA_000720995_01795, GCA_000720995_02024, GCA_000720995_02025, GCA_000720995_02026, GCA_000720995_02027, GCA_000720995_02028, GCA_000720995_02030, GCA_000720995_02032, GCA_000720995_03365, GCA_000720995_04013, GCA_000720995_04483, GCA_000720995_04484, GCA_000720995_05087, GCA_000720995_06416, GCA_000720995_06509
Mixed, incl. Penicillin-binding Protein dimerisation domain, and Cell morphogenesis: GCA_000720995_02024, GCA_000720995_02025, GCA_000720995_02026, GCA_000720995_02027, GCA_000720995_02028, GCA_000720995_06509
Penicillin binding: GCA_000720995_01795, GCA_000720995_03365, GCA_000720995_04013, GCA_000720995_04483, GCA_000720995_04484, GCA_000720995_05087
Mixed, incl. YceG-like family, and Tail specific protease: GCA_000720995_04800, GCA_000720995_06065, GCA_000720995_06066, GCA_000720995_06067, GCA_000720995_06068, GCA_000720995_06316
Carboxypeptidase activity, and Beta-lactamase: GCA_000720995_01432, GCA_000720995_02138, GCA_000720995_02195, GCA_000720995_02327, GCA_000720995_02399, GCA_000720995_03110, GCA_000720995_03649, GCA_000720995_04724, GCA_000720995_05112, GCA_000720995_05437, GCA_000720995_05465, GCA_000720995_05501, GCA_000720995_05765, GCA_000720995_05911, GCA_000720995_05921, GCA_000720995_06247, GCA_000720995_07021, GCA_000720995_07207, GCA_000720995_07311
Serine-type exopeptidase activity: GCA_000720995_02138, GCA_000720995_02327, GCA_000720995_02399, GCA_000720995_03110, GCA_000720995_04724, GCA_000720995_05501, GCA_000720995_05765, GCA_000720995_06247, GCA_000720995_07021, GCA_000720995_07311
Serine-type exopeptidase activity: GCA_000720995_02327, GCA_000720995_03110, GCA_000720995_05501, GCA_000720995_07021, GCA_000720995_07311
D-alanyl-D-alanine carboxypeptidase, and Transglycosylase: GCA_000720995_02138, GCA_000720995_02399, GCA_000720995_04724, GCA_000720995_05765, GCA_000720995_06247
Beta-lactamase: GCA_000720995_02195, GCA_000720995_05112, GCA_000720995_05437, GCA_000720995_05911, GCA_000720995_07207
Peptidoglycan glycosyltransferase activity, and DNA-3-methylbase glycosylase activity: GCA_000720995_00788, GCA_000720995_02530, GCA_000720995_02531, GCA_000720995_07250, GCA_000720995_07251
Mixed, incl. NlpC/P60 family, and Rhomboid family: GCA_000720995_01360, GCA_000720995_01361, GCA_000720995_01362, GCA_000720995_01363, GCA_000720995_01364, GCA_000720995_01365, GCA_000720995_01366, GCA_000720995_02504, GCA_000720995_03440, GCA_000720995_03609, GCA_000720995_04980, GCA_000720995_04981
Mixed, incl. NlpC/P60 family, and Rhomboid family: GCA_000720995_01360, GCA_000720995_01361, GCA_000720995_01362, GCA_000720995_01363, GCA_000720995_01364, GCA_000720995_01365, GCA_000720995_01366
NlpC/P60 family: GCA_000720995_02504, GCA_000720995_03440, GCA_000720995_03609, GCA_000720995_04980, GCA_000720995_04981
Mixed, incl. Signal peptide processing, and LytR_cpsA_psr family: GCA_000720995_01240, GCA_000720995_01990, GCA_000720995_01991, GCA_000720995_02171, GCA_000720995_03666, GCA_000720995_05325, GCA_000720995_05326, GCA_000720995_05327, GCA_000720995_05328, GCA_000720995_05329, GCA_000720995_05330, GCA_000720995_05331, GCA_000720995_05332, GCA_000720995_05336, GCA_000720995_05338, GCA_000720995_05442, GCA_000720995_06033, GCA_000720995_06225, GCA_000720995_06226, GCA_000720995_06542, GCA_000720995_06543, GCA_000720995_06544, GCA_000720995_06546, GCA_000720995_06547, GCA_000720995_06548, GCA_000720995_07067, GCA_000720995_07421
Mixed, incl. Signal peptide processing, and Horizontal gene transfer: GCA_000720995_01240, GCA_000720995_01990, GCA_000720995_01991, GCA_000720995_02171, GCA_000720995_03666, GCA_000720995_05325, GCA_000720995_05326, GCA_000720995_05327, GCA_000720995_05328, GCA_000720995_05329, GCA_000720995_05330, GCA_000720995_05331, GCA_000720995_05332, GCA_000720995_05336, GCA_000720995_05338, GCA_000720995_06033, GCA_000720995_07067, GCA_000720995_07421
Mixed, incl. Signal peptidase, peptidase S26 , and Subunit ChlI of Mg-chelatase: GCA_000720995_03666, GCA_000720995_05325, GCA_000720995_05326, GCA_000720995_05327, GCA_000720995_05328, GCA_000720995_05329, GCA_000720995_05330, GCA_000720995_05331, GCA_000720995_05332, GCA_000720995_05336, GCA_000720995_05338
Signal peptidase, peptidase S26 , and NUDIX domain: GCA_000720995_05327, GCA_000720995_05328, GCA_000720995_05329, GCA_000720995_05330, GCA_000720995_05331, GCA_000720995_05332
Horizontal gene transfer, and SLBB domain: GCA_000720995_01990, GCA_000720995_01991, GCA_000720995_02171, GCA_000720995_07067, GCA_000720995_07421
LytR_cpsA_psr family: GCA_000720995_05442, GCA_000720995_06225, GCA_000720995_06226, GCA_000720995_06546, GCA_000720995_06547, GCA_000720995_06548
Mixed, incl. Protein serine/threonine kinase activity, and Forkhead associated domain: GCA_000720995_00402, GCA_000720995_00403, GCA_000720995_01031, GCA_000720995_02160, GCA_000720995_02161, GCA_000720995_02162, GCA_000720995_02163, GCA_000720995_03682, GCA_000720995_03683, GCA_000720995_03703, GCA_000720995_03704, GCA_000720995_03705, GCA_000720995_03706, GCA_000720995_03707, GCA_000720995_03708, GCA_000720995_03741, GCA_000720995_03742, GCA_000720995_04234, GCA_000720995_04294, GCA_000720995_04647, GCA_000720995_04919, GCA_000720995_04935, GCA_000720995_04936, GCA_000720995_04937, GCA_000720995_04986, GCA_000720995_05113, GCA_000720995_05543, GCA_000720995_06071, GCA_000720995_06073, GCA_000720995_06093, GCA_000720995_06288, GCA_000720995_06624
Mixed, incl. Protein serine kinase activity, and Forkhead associated domain: GCA_000720995_00402, GCA_000720995_00403, GCA_000720995_01031, GCA_000720995_03703, GCA_000720995_03704, GCA_000720995_03705, GCA_000720995_03706, GCA_000720995_03707, GCA_000720995_03708, GCA_000720995_03741, GCA_000720995_03742, GCA_000720995_04234, GCA_000720995_04294, GCA_000720995_04647, GCA_000720995_04919, GCA_000720995_04935, GCA_000720995_04936, GCA_000720995_04937, GCA_000720995_04986, GCA_000720995_05113, GCA_000720995_05543, GCA_000720995_06071, GCA_000720995_06073, GCA_000720995_06093, GCA_000720995_06288, GCA_000720995_06624
Protein serine kinase activity, and Forkhead associated domain: GCA_000720995_03703, GCA_000720995_03704, GCA_000720995_03705, GCA_000720995_03706, GCA_000720995_03707, GCA_000720995_03708, GCA_000720995_03741, GCA_000720995_03742, GCA_000720995_04234, GCA_000720995_04294, GCA_000720995_04647, GCA_000720995_04919, GCA_000720995_04986, GCA_000720995_05113, GCA_000720995_05543, GCA_000720995_06071, GCA_000720995_06073, GCA_000720995_06288, GCA_000720995_06624
Mixed, incl. Serine/threonine-protein kinase, and Forkhead associated domain: GCA_000720995_03703, GCA_000720995_03704, GCA_000720995_03705, GCA_000720995_03706, GCA_000720995_03707, GCA_000720995_03708, GCA_000720995_03741, GCA_000720995_03742, GCA_000720995_04234, GCA_000720995_04919, GCA_000720995_05113, GCA_000720995_06288, GCA_000720995_06624
Mixed, incl. PASTA domain, and Protein dephosphorylation: GCA_000720995_03741, GCA_000720995_03742, GCA_000720995_04234, GCA_000720995_04919, GCA_000720995_06624
Mixed, incl. Forkhead associated domain, and Cell cycle protein: GCA_000720995_03703, GCA_000720995_03704, GCA_000720995_03705, GCA_000720995_03706, GCA_000720995_03707, GCA_000720995_03708
Lipase (class 2), and Fatty acid biosynthesis: GCA_000720995_01358, GCA_000720995_01980, GCA_000720995_02177, GCA_000720995_04184, GCA_000720995_06152
Mixed, incl. Sigma factor activity, and Putative zinc-finger: GCA_000720995_00828, GCA_000720995_00829, GCA_000720995_02346, GCA_000720995_02348, GCA_000720995_02349, GCA_000720995_03619, GCA_000720995_03656, GCA_000720995_03657, GCA_000720995_03658, GCA_000720995_03659, GCA_000720995_03660, GCA_000720995_03661, GCA_000720995_03690, GCA_000720995_03691, GCA_000720995_04706, GCA_000720995_04707, GCA_000720995_05107, GCA_000720995_05180, GCA_000720995_05350, GCA_000720995_05634, GCA_000720995_05802, GCA_000720995_06241, GCA_000720995_06242, GCA_000720995_06376, GCA_000720995_06425, GCA_000720995_06426, GCA_000720995_06758, GCA_000720995_06780, GCA_000720995_06781, GCA_000720995_07245, GCA_000720995_07246, GCA_000720995_07247
Sigma factor activity, and Redox-active center: GCA_000720995_00828, GCA_000720995_00829, GCA_000720995_03619, GCA_000720995_03656, GCA_000720995_03657, GCA_000720995_03658, GCA_000720995_03659, GCA_000720995_03660, GCA_000720995_03661, GCA_000720995_03690, GCA_000720995_03691, GCA_000720995_04706, GCA_000720995_04707, GCA_000720995_05107, GCA_000720995_05180, GCA_000720995_05350, GCA_000720995_05634, GCA_000720995_05802, GCA_000720995_06241, GCA_000720995_06242, GCA_000720995_06376, GCA_000720995_06425, GCA_000720995_06426, GCA_000720995_06780, GCA_000720995_06781
Sigma factor activity, and Putative zinc-finger: GCA_000720995_00828, GCA_000720995_00829, GCA_000720995_03619, GCA_000720995_03690, GCA_000720995_03691, GCA_000720995_05107, GCA_000720995_05180, GCA_000720995_05350, GCA_000720995_05634, GCA_000720995_05802, GCA_000720995_06241, GCA_000720995_06242, GCA_000720995_06376, GCA_000720995_06425, GCA_000720995_06426, GCA_000720995_06780, GCA_000720995_06781
Sigma-70, region 4, and Detection of stimulus: GCA_000720995_03619, GCA_000720995_03690, GCA_000720995_03691, GCA_000720995_05107, GCA_000720995_05180, GCA_000720995_05802, GCA_000720995_06241, GCA_000720995_06242, GCA_000720995_06376, GCA_000720995_06780, GCA_000720995_06781
Detection of stimulus, and Sigma-70, region 4: GCA_000720995_03690, GCA_000720995_03691, GCA_000720995_05107, GCA_000720995_06241, GCA_000720995_06242, GCA_000720995_06376
Sigma-70 region 2: GCA_000720995_03619, GCA_000720995_05180, GCA_000720995_05802, GCA_000720995_06780, GCA_000720995_06781
Redox-active center, and Sigma-70, region 4: GCA_000720995_03657, GCA_000720995_03658, GCA_000720995_03659, GCA_000720995_03660, GCA_000720995_03661
Mixed, incl. Beta-propeller repeat, and Acid phosphatase activity: GCA_000720995_04469, GCA_000720995_04470, GCA_000720995_06358, GCA_000720995_06359, GCA_000720995_06360
Mixed, incl. Crp-like helix-turn-helix domain: GCA_000720995_01861, GCA_000720995_01862, GCA_000720995_01863, GCA_000720995_01864, GCA_000720995_01865
Type I polyketide structures, and DDE transposase sub-family: GCA_000720995_00336, GCA_000720995_00337, GCA_000720995_00338, GCA_000720995_06585, GCA_000720995_06586
Tetrapyrrole biosynthetic process, and Cytochrome complex assembly: GCA_000720995_00039, GCA_000720995_00398, GCA_000720995_00399, GCA_000720995_00816, GCA_000720995_00817, GCA_000720995_00963, GCA_000720995_01094, GCA_000720995_01095, GCA_000720995_01096, GCA_000720995_01097, GCA_000720995_01098, GCA_000720995_01100, GCA_000720995_02436, GCA_000720995_02437, GCA_000720995_02438, GCA_000720995_02439, GCA_000720995_02440, GCA_000720995_02441, GCA_000720995_02442, GCA_000720995_02443, GCA_000720995_02444, GCA_000720995_03025, GCA_000720995_03026, GCA_000720995_03038, GCA_000720995_03937, GCA_000720995_04787, GCA_000720995_05533, GCA_000720995_05534, GCA_000720995_05535, GCA_000720995_05536, GCA_000720995_05697, GCA_000720995_05698, GCA_000720995_05699, GCA_000720995_05700, GCA_000720995_05701, GCA_000720995_05708, GCA_000720995_05712, GCA_000720995_05714, GCA_000720995_06043, GCA_000720995_06354, GCA_000720995_06668, GCA_000720995_06670, GCA_000720995_06671, GCA_000720995_06706, GCA_000720995_06707, GCA_000720995_06708, GCA_000720995_06710, GCA_000720995_06711, GCA_000720995_06764, GCA_000720995_06773, GCA_000720995_06774, GCA_000720995_06775, GCA_000720995_06776, GCA_000720995_06777, GCA_000720995_06778, GCA_000720995_06779
